Protein translocation > mitochondrion > outer mitochondrion membrane SAM insertion system > component Metaxin
Oryza sativa Kitaake, MapMan bin assignment (PLAZA 5.0)

Identifier: 23.2.2.2
Parent bin: Protein translocation > mitochondrion > outer mitochondrion membrane SAM insertion system

Genes assigned to this bin (1):
- OsKitaake06g048800
